Organism: Winslowiella iniecta. Proteins placed by automatic annotation (unreviewed entries).

Sub-pathway: glycine from L-serine
Step 1 of 1: glycine hydroxymethyltransferase (EC 2.1.2.1). Genes: glyA (NG42_17055, A0A0L7SYV0)
  (6R)-5,10-methylene-5,6,7,8-tetrahydrofolate + glycine + H2O = (6S)-5,6,7,8-tetrahydrofolate + L-serine [RHEA:15481]

Pathway: glycine biosynthesis (amino-acid biosynthesis) in Winslowiella iniecta.
